Pathway: Steroid degradation - Allofrancisella guangzhouensis
KEGG pathway fgu00984
Organism: Allofrancisella guangzhouensis (Prokaryotes > Bacteria > other Gammaproteobacteria > Allofrancisella)
Genes are placed on KEGG's reference pathway by orthology. The organism may not use every step.
Only part of this genome's gene assignments is listed here.
Class: Metabolism > Xenobiotics biodegradation and metabolism

Reactions:
* 3-[(3aS,4S,5R,7aS)-5-Hydroxy-7a-methyl-1-oxooctahydro-1H-inden-4-yl]-3-oxopropanoyl-CoA => Acetyl-CoA + (3aS,4S,5R,7aS)-5-Hydroxy-7a-methyl-1-oxooctahydro-1H-indene-4-carboxyl-CoA. 3-[(3aS,4S,5R,7aS)-5-Hydroxy-7a-methyl-1-oxooctahydro-1H-inden-4-yl]-3-oxopropanoyl-CoA + CoA <=> (3aS,4S,5R,7aS)-5-Hydroxy-7a-methyl-1-oxooctahydro-1H-indene-4-carboxyl-CoA + Acetyl-CoA (R13479, EC 2.3.1.16). Catalysed by acetyl-CoA acyltransferase: SD28_06835.
* 9-Carboxy-6-methyl-3,7-dioxononanoyl-CoA => Acetyl-CoA + 7-Carboxy-4-methyl-5-oxoheptanoyl-CoA. 9-Carboxy-6-methyl-3,7-dioxononanoyl-CoA + CoA <=> 7-Carboxy-4-methyl-5-oxoheptanoyl-CoA + Acetyl-CoA (R13483, EC 2.3.1.16). Catalysed by acetyl-CoA acyltransferase: SD28_06835.
* 3,24-Dioxocholest-4-en-26-oyl-CoA => Propanoyl-CoA + 3-Oxochol-4-en-24-oyl-CoA. 3,24-Dioxocholest-4-en-26-oyl-CoA + CoA <=> 3-Oxochol-4-en-24-oyl-CoA + Propanoyl-CoA (R13467, EC 2.3.1.16). Catalysed by acetyl-CoA acyltransferase: SD28_06835.
* 3,22-Dioxochol-4-en-24-oyl-CoA => Acetyl-CoA + 3-Oxopregnene-20-carboxyl-CoA. 3,22-Dioxochol-4-en-24-oyl-CoA + CoA <=> 3-Oxopregnene-20-carboxyl-CoA + Acetyl-CoA (R13471, EC 2.3.1.16). Catalysed by acetyl-CoA acyltransferase: SD28_06835.
